Organism: Tarenaya hassleriana
Source: MapMan bin assignment (PLAZA 5.0)

Genes assigned to this bin (10):
THA.LOC104799081, THA.LOC104803323, THA.LOC104822598, THA.LOC104818199, THA.LOC104812431, THA.LOC104801173, THA.LOC104826231, THA.LOC104807157, THA.LOC104800947, THA.LOC104811051

MapMan bin: Cell wall organisation > callose > callose synthase
Identifier: 21.7.1
Parent bin: Cell wall organisation > callose
